Organism: Oryza glaberrima
Source: PlantRegMap (part 12 of 12)

Genes with the motif in their promoter, continued:
ORGLA11G0073300, ORGLA11G0073400, ORGLA11G0073500, ORGLA11G0074000, ORGLA11G0074100, ORGLA11G0074400, ORGLA11G0075400, ORGLA11G0075900, ORGLA11G0076500, ORGLA11G0076600, ORGLA11G0076700, ORGLA11G0077200, ORGLA11G0077600, ORGLA11G0078000, ORGLA11G0078300, ORGLA11G0078500, ORGLA11G0078700, ORGLA11G0079600, ORGLA11G0080000, ORGLA11G0080100, ORGLA11G0080300, ORGLA11G0081000, ORGLA11G0081100, ORGLA11G0081300, ORGLA11G0081500,
ORGLA11G0081900, ORGLA11G0082300, ORGLA11G0082500, ORGLA11G0083500, ORGLA11G0085000, ORGLA11G0085600, ORGLA11G0086400, ORGLA11G0086800, ORGLA11G0086900, ORGLA11G0087200, ORGLA11G0087600, ORGLA11G0088400, ORGLA11G0088500, ORGLA11G0088800, ORGLA11G0089100, ORGLA11G0089400, ORGLA11G0089700, ORGLA11G0090000, ORGLA11G0090400, ORGLA11G0090700, ORGLA11G0090800, ORGLA11G0091300, ORGLA11G0091400, ORGLA11G0091800, ORGLA11G0093000,
ORGLA11G0093800, ORGLA11G0094000, ORGLA11G0094700, ORGLA11G0094900, ORGLA11G0095000, ORGLA11G0095100, ORGLA11G0095700, ORGLA11G0095800, ORGLA11G0096000, ORGLA11G0096400, ORGLA11G0096700, ORGLA11G0097700, ORGLA11G0098500, ORGLA11G0098900, ORGLA11G0099000, ORGLA11G0100000, ORGLA11G0100100, ORGLA11G0100400, ORGLA11G0100500, ORGLA11G0100800, ORGLA11G0101200, ORGLA11G0101400, ORGLA11G0101500, ORGLA11G0101600, ORGLA11G0102300,
ORGLA11G0103300, ORGLA11G0103400, ORGLA11G0103500, ORGLA11G0103700, ORGLA11G0104400, ORGLA11G0105300, ORGLA11G0105500, ORGLA11G0105600, ORGLA11G0105800, ORGLA11G0105900, ORGLA11G0106000, ORGLA11G0106200, ORGLA11G0106300, ORGLA11G0106700, ORGLA11G0106900, ORGLA11G0107000, ORGLA11G0107800, ORGLA11G0107900, ORGLA11G0108500, ORGLA11G0108600, ORGLA11G0108900, ORGLA11G0109000, ORGLA11G0109200, ORGLA11G0109300, ORGLA11G0109900,
ORGLA11G0110400, ORGLA11G0110500, ORGLA11G0110600, ORGLA11G0110700, ORGLA11G0110900, ORGLA11G0111600, ORGLA11G0112300, ORGLA11G0112800, ORGLA11G0113400, ORGLA11G0113500, ORGLA11G0114000, ORGLA11G0114100, ORGLA11G0114300, ORGLA11G0114600, ORGLA11G0114700, ORGLA11G0115000, ORGLA11G0115300, ORGLA11G0115700, ORGLA11G0115800, ORGLA11G0115900, ORGLA11G0116000, ORGLA11G0116300, ORGLA11G0116400, ORGLA11G0116500, ORGLA11G0116600,
ORGLA11G0116800, ORGLA11G0117000, ORGLA11G0117200, ORGLA11G0117400, ORGLA11G0117500, ORGLA11G0117700, ORGLA11G0117800, ORGLA11G0117900, ORGLA11G0118000, ORGLA11G0118200, ORGLA11G0118300, ORGLA11G0118600, ORGLA11G0119700, ORGLA11G0120200, ORGLA11G0120300, ORGLA11G0120600, ORGLA11G0120900, ORGLA11G0121200, ORGLA11G0121400, ORGLA11G0121600, ORGLA11G0121700, ORGLA11G0122000, ORGLA11G0122300, ORGLA11G0123300, ORGLA11G0123500,
ORGLA11G0123900, ORGLA11G0124700, ORGLA11G0124900, ORGLA11G0125100, ORGLA11G0125200, ORGLA11G0126300, ORGLA11G0126500, ORGLA11G0127000, ORGLA11G0128400, ORGLA11G0128500, ORGLA11G0128600, ORGLA11G0128700, ORGLA11G0128900, ORGLA11G0129100, ORGLA11G0129200, ORGLA11G0129400, ORGLA11G0129700, ORGLA11G0129900, ORGLA11G0130000, ORGLA11G0130100, ORGLA11G0130200, ORGLA11G0130300, ORGLA11G0130400, ORGLA11G0130500, ORGLA11G0130600,
ORGLA11G0130800, ORGLA11G0130900, ORGLA11G0131300, ORGLA11G0131700, ORGLA11G0131800, ORGLA11G0131900, ORGLA11G0132100, ORGLA11G0132300, ORGLA11G0132400, ORGLA11G0132500, ORGLA11G0132700, ORGLA11G0132900, ORGLA11G0133000, ORGLA11G0133600, ORGLA11G0134200, ORGLA11G0134500, ORGLA11G0134600, ORGLA11G0134800, ORGLA11G0135000, ORGLA11G0135200, ORGLA11G0135500, ORGLA11G0135600, ORGLA11G0135700, ORGLA11G0135800, ORGLA11G0136100,
ORGLA11G0136200, ORGLA11G0136300, ORGLA11G0136700, ORGLA11G0137100, ORGLA11G0137600, ORGLA11G0138000, ORGLA11G0138300, ORGLA11G0138400, ORGLA11G0138700, ORGLA11G0138900, ORGLA11G0139000, ORGLA11G0139100, ORGLA11G0139200, ORGLA11G0139500, ORGLA11G0139900, ORGLA11G0140700, ORGLA11G0140800, ORGLA11G0141500, ORGLA11G0141600, ORGLA11G0141800, ORGLA11G0142000, ORGLA11G0142200, ORGLA11G0142300, ORGLA11G0142400, ORGLA11G0142900,
ORGLA11G0143000, ORGLA11G0143700, ORGLA11G0145000, ORGLA11G0145200, ORGLA11G0145300, ORGLA11G0145800, ORGLA11G0145900, ORGLA11G0146000, ORGLA11G0146100, ORGLA11G0146400, ORGLA11G0146600, ORGLA11G0146700, ORGLA11G0146800, ORGLA11G0146900, ORGLA11G0147000, ORGLA11G0147200, ORGLA11G0147300, ORGLA11G0147500, ORGLA11G0147600, ORGLA11G0147700, ORGLA11G0148300, ORGLA11G0148400, ORGLA11G0148600, ORGLA11G0148700, ORGLA11G0149000,
ORGLA11G0149200, ORGLA11G0149400, ORGLA11G0149900, ORGLA11G0150300, ORGLA11G0150400, ORGLA11G0150900, ORGLA11G0151200, ORGLA11G0151500, ORGLA11G0151700, ORGLA11G0151800, ORGLA11G0152000, ORGLA11G0152300, ORGLA11G0152400, ORGLA11G0152600, ORGLA11G0152700, ORGLA11G0152900, ORGLA11G0153100, ORGLA11G0153400, ORGLA11G0153800, ORGLA11G0153900, ORGLA11G0154000, ORGLA11G0154600, ORGLA11G0155100, ORGLA11G0155300, ORGLA11G0155800,
ORGLA11G0156300, ORGLA11G0156400, ORGLA11G0156500, ORGLA11G0156600, ORGLA11G0156700, ORGLA11G0156800, ORGLA11G0156900, ORGLA11G0157200, ORGLA11G0157300, ORGLA11G0157400, ORGLA11G0157500, ORGLA11G0157600, ORGLA11G0158400, ORGLA11G0158500, ORGLA11G0158600, ORGLA11G0158700, ORGLA11G0158800, ORGLA11G0158900, ORGLA11G0159000, ORGLA11G0159200, ORGLA11G0159300, ORGLA11G0159400, ORGLA11G0159500, ORGLA11G0159700, ORGLA11G0160100,
ORGLA11G0160200, ORGLA11G0160300, ORGLA11G0160400, ORGLA11G0160900, ORGLA11G0161000, ORGLA11G0161300, ORGLA11G0161400, ORGLA11G0161700, ORGLA11G0161800, ORGLA11G0161900, ORGLA11G0162000, ORGLA11G0162300, ORGLA11G0162400, ORGLA11G0162600, ORGLA11G0162800, ORGLA11G0163500, ORGLA11G0164500, ORGLA11G0164600, ORGLA11G0164700, ORGLA11G0164800, ORGLA11G0164900, ORGLA11G0165200, ORGLA11G0165300, ORGLA11G0165400, ORGLA11G0165600,
ORGLA11G0166200, ORGLA11G0166400, ORGLA11G0166700, ORGLA11G0166800, ORGLA11G0166900, ORGLA11G0167300, ORGLA11G0167400, ORGLA11G0167700, ORGLA11G0169100, ORGLA11G0169300, ORGLA11G0169500, ORGLA11G0170200, ORGLA11G0170300, ORGLA11G0170500, ORGLA11G0170600, ORGLA11G0170700, ORGLA11G0170800, ORGLA11G0171100, ORGLA11G0171300, ORGLA11G0171400, ORGLA11G0171700, ORGLA11G0172300, ORGLA11G0172600, ORGLA11G0172900, ORGLA11G0173000,
ORGLA11G0173100, ORGLA11G0173300, ORGLA11G0173400, ORGLA11G0173500, ORGLA11G0173700, ORGLA11G0174000, ORGLA11G0174800, ORGLA11G0175400, ORGLA11G0175500, ORGLA11G0175700, ORGLA11G0176100, ORGLA11G0176200, ORGLA11G0176900, ORGLA11G0177100, ORGLA11G0177300, ORGLA11G0177400, ORGLA11G0177500, ORGLA11G0178100, ORGLA11G0178500, ORGLA11G0178700, ORGLA11G0178800, ORGLA11G0180000, ORGLA11G0180200, ORGLA11G0180300, ORGLA11G0181100,
ORGLA11G0181700, ORGLA11G0181900, ORGLA11G0182700, ORGLA11G0183200, ORGLA11G0183500, ORGLA11G0183800, ORGLA11G0184900, ORGLA11G0186100, ORGLA11G0187000, ORGLA11G0187500, ORGLA11G0187700, ORGLA11G0187900, ORGLA11G0188100, ORGLA11G0188200, ORGLA11G0188400, ORGLA11G0188500, ORGLA11G0188600, ORGLA11G0189100, ORGLA11G0189200, ORGLA11G0189300, ORGLA11G0189500, ORGLA11G0189800, ORGLA11G0189900, ORGLA11G0190100, ORGLA11G0190200,
ORGLA11G0197200, ORGLA11G0197700, ORGLA11G0198100, ORGLA11G0198500, ORGLA11G0198800, ORGLA11G0198900, ORGLA11G0199000, ORGLA11G0199100, ORGLA11G0199400, ORGLA11G0199800, ORGLA11G0200100, ORGLA11G0200400, ORGLA11G0200500, ORGLA11G0200800, ORGLA11G0200900, ORGLA11G0201000, ORGLA11G0201700, ORGLA11G0201800, ORGLA11G0202500, ORGLA11G0202900, ORGLA11G0203000, ORGLA11G0203100, ORGLA11G0203600, ORGLA11G0205000, ORGLA11G0205500,
ORGLA11G0206300, ORGLA11G0207600, ORGLA11G0208000, ORGLA11G0208200, ORGLA11G0208800, ORGLA11G0209200, ORGLA11G0209500, ORGLA11G0209600, ORGLA11G0209700, ORGLA11G0209800, ORGLA11G0209900, ORGLA11G0210000, ORGLA11G0210400, ORGLA11G0210500, ORGLA11G0210800, ORGLA11G0211500, ORGLA11G0212000, ORGLA11G0212100, ORGLA11G0212200, ORGLA11G0212300, ORGLA11G0212800, ORGLA11G0213200, ORGLA11G0213400, ORGLA11G0213500, ORGLA11G0213700,
ORGLA11G0213900, ORGLA11G0214300, ORGLA11G0214500, ORGLA11G0214900, ORGLA11G0215400, ORGLA11G0215600, ORGLA11G0215900, ORGLA11G0216000, ORGLA11G0216900, ORGLA11G0217000, ORGLA11G0217100, ORGLA11G0217300, ORGLA11G0217600, ORGLA11G0218100, ORGLA11G0218300, ORGLA11G0218500, ORGLA11G0218700, ORGLA11G0218800, ORGLA11G0219000, ORGLA11G0219200, ORGLA11G0219500, ORGLA11G0219600, ORGLA11G0219800, ORGLA11G0219900, ORGLA11G0220000,
ORGLA11G0220100, ORGLA11G0220300, ORGLA11G0220900, ORGLA11G0221100, ORGLA11G0221200, ORGLA11G0221400, ORGLA11G0221500, ORGLA11G0221600, ORGLA11G0221900, ORGLA11G0222500, ORGLA11G0223100, ORGLA11G0223400, ORGLA11G0223500, ORGLA12G0000600, ORGLA12G0000800, ORGLA12G0000900, ORGLA12G0001200, ORGLA12G0001300, ORGLA12G0001400, ORGLA12G0001500, ORGLA12G0001800, ORGLA12G0001900, ORGLA12G0002000, ORGLA12G0002700, ORGLA12G0002800,
ORGLA12G0002900, ORGLA12G0003100, ORGLA12G0003200, ORGLA12G0003500, ORGLA12G0004100, ORGLA12G0004200, ORGLA12G0004300, ORGLA12G0004400, ORGLA12G0004800, ORGLA12G0005000, ORGLA12G0005200, ORGLA12G0005400, ORGLA12G0006100, ORGLA12G0006200, ORGLA12G0006300, ORGLA12G0006400, ORGLA12G0006700, ORGLA12G0007400, ORGLA12G0007700, ORGLA12G0008500, ORGLA12G0008600, ORGLA12G0009200, ORGLA12G0009300, ORGLA12G0009400, ORGLA12G0009600,
ORGLA12G0009800, ORGLA12G0010400, ORGLA12G0010600, ORGLA12G0010700, ORGLA12G0010800, ORGLA12G0011100, ORGLA12G0011400, ORGLA12G0011800, ORGLA12G0011900, ORGLA12G0012000, ORGLA12G0012100, ORGLA12G0012200, ORGLA12G0012400, ORGLA12G0012500, ORGLA12G0012600, ORGLA12G0012700, ORGLA12G0013000, ORGLA12G0013200, ORGLA12G0013600, ORGLA12G0014100, ORGLA12G0014300, ORGLA12G0014400, ORGLA12G0014900, ORGLA12G0015200, ORGLA12G0016200,
ORGLA12G0016400, ORGLA12G0016600, ORGLA12G0016900, ORGLA12G0017500, ORGLA12G0017600, ORGLA12G0017700, ORGLA12G0017800, ORGLA12G0018100, ORGLA12G0018300, ORGLA12G0018700, ORGLA12G0019000, ORGLA12G0019100, ORGLA12G0019500, ORGLA12G0020400, ORGLA12G0020500, ORGLA12G0020800, ORGLA12G0021000, ORGLA12G0021200, ORGLA12G0021600, ORGLA12G0021700, ORGLA12G0021900, ORGLA12G0022400, ORGLA12G0022700, ORGLA12G0022800, ORGLA12G0023100,
ORGLA12G0023800, ORGLA12G0024000, ORGLA12G0024700, ORGLA12G0025100, ORGLA12G0025200, ORGLA12G0025300, ORGLA12G0025700, ORGLA12G0025800, ORGLA12G0026200, ORGLA12G0026400, ORGLA12G0026500, ORGLA12G0026700, ORGLA12G0027300, ORGLA12G0027400, ORGLA12G0027700, ORGLA12G0028300, ORGLA12G0028400, ORGLA12G0028500, ORGLA12G0028700, ORGLA12G0028800, ORGLA12G0028900, ORGLA12G0029200, ORGLA12G0029400, ORGLA12G0029500, ORGLA12G0029700,
ORGLA12G0030100, ORGLA12G0030200, ORGLA12G0030600, ORGLA12G0031100, ORGLA12G0031300, ORGLA12G0031400, ORGLA12G0031500, ORGLA12G0031700, ORGLA12G0032000, ORGLA12G0032300, ORGLA12G0032800, ORGLA12G0032900, ORGLA12G0033100, ORGLA12G0033300, ORGLA12G0033500, ORGLA12G0033800, ORGLA12G0033900, ORGLA12G0034200, ORGLA12G0034300, ORGLA12G0034400, ORGLA12G0034500, ORGLA12G0034600, ORGLA12G0034700, ORGLA12G0034800, ORGLA12G0035100,
ORGLA12G0035200, ORGLA12G0035400, ORGLA12G0035500, ORGLA12G0035600, ORGLA12G0035700, ORGLA12G0035800, ORGLA12G0036500, ORGLA12G0036700, ORGLA12G0036800, ORGLA12G0037000, ORGLA12G0037100, ORGLA12G0037200, ORGLA12G0037500, ORGLA12G0037700, ORGLA12G0037900, ORGLA12G0038400, ORGLA12G0038500, ORGLA12G0038600, ORGLA12G0038800, ORGLA12G0038900, ORGLA12G0039000, ORGLA12G0039100, ORGLA12G0039200, ORGLA12G0039300, ORGLA12G0039500,
ORGLA12G0039600, ORGLA12G0039900, ORGLA12G0040100, ORGLA12G0040200, ORGLA12G0040400, ORGLA12G0040800, ORGLA12G0040900, ORGLA12G0041100, ORGLA12G0041300, ORGLA12G0041400, ORGLA12G0041700, ORGLA12G0041800, ORGLA12G0041900, ORGLA12G0042000, ORGLA12G0042100, ORGLA12G0042200, ORGLA12G0042600, ORGLA12G0042700, ORGLA12G0043000, ORGLA12G0043100, ORGLA12G0043200, ORGLA12G0043300, ORGLA12G0043700, ORGLA12G0043800, ORGLA12G0044000,
ORGLA12G0044100, ORGLA12G0044300, ORGLA12G0044500, ORGLA12G0044600, ORGLA12G0045000, ORGLA12G0045300, ORGLA12G0045800, ORGLA12G0045900, ORGLA12G0046000, ORGLA12G0046500, ORGLA12G0046600, ORGLA12G0046700, ORGLA12G0047000, ORGLA12G0047100, ORGLA12G0047500, ORGLA12G0047600, ORGLA12G0047700, ORGLA12G0047800, ORGLA12G0048500, ORGLA12G0048600, ORGLA12G0048700, ORGLA12G0048800, ORGLA12G0048900, ORGLA12G0049100, ORGLA12G0049300,
ORGLA12G0049700, ORGLA12G0049800, ORGLA12G0049900, ORGLA12G0050200, ORGLA12G0050300, ORGLA12G0050500, ORGLA12G0050800, ORGLA12G0051100, ORGLA12G0051400, ORGLA12G0051500, ORGLA12G0051600, ORGLA12G0051900, ORGLA12G0052100, ORGLA12G0053100, ORGLA12G0053300, ORGLA12G0053400, ORGLA12G0053500, ORGLA12G0054000, ORGLA12G0054300, ORGLA12G0054500, ORGLA12G0054700, ORGLA12G0054800, ORGLA12G0054900, ORGLA12G0055000, ORGLA12G0055100,
ORGLA12G0056000, ORGLA12G0056900, ORGLA12G0057100, ORGLA12G0057400, ORGLA12G0057600, ORGLA12G0058000, ORGLA12G0058800, ORGLA12G0059000, ORGLA12G0059400, ORGLA12G0059600, ORGLA12G0059700, ORGLA12G0059800, ORGLA12G0060200, ORGLA12G0060300, ORGLA12G0060400, ORGLA12G0060600, ORGLA12G0060700, ORGLA12G0061000, ORGLA12G0061400, ORGLA12G0061700, ORGLA12G0061800, ORGLA12G0062100, ORGLA12G0062200, ORGLA12G0062500, ORGLA12G0062800,
ORGLA12G0062900, ORGLA12G0063100, ORGLA12G0063200, ORGLA12G0063300, ORGLA12G0064400, ORGLA12G0064800, ORGLA12G0065000, ORGLA12G0065600, ORGLA12G0066500, ORGLA12G0066600, ORGLA12G0067600, ORGLA12G0067700, ORGLA12G0068300, ORGLA12G0068400, ORGLA12G0068700, ORGLA12G0069000, ORGLA12G0069100, ORGLA12G0069500, ORGLA12G0071400, ORGLA12G0071600, ORGLA12G0071700, ORGLA12G0071900, ORGLA12G0072000, ORGLA12G0072100, ORGLA12G0072200,
ORGLA12G0073100, ORGLA12G0073300, ORGLA12G0073900, ORGLA12G0074400, ORGLA12G0074500, ORGLA12G0075000, ORGLA12G0075300, ORGLA12G0075400, ORGLA12G0075600, ORGLA12G0075700, ORGLA12G0076000, ORGLA12G0076600, ORGLA12G0077200, ORGLA12G0077500, ORGLA12G0077600, ORGLA12G0077900, ORGLA12G0078200, ORGLA12G0078600, ORGLA12G0080100, ORGLA12G0080400, ORGLA12G0080700, ORGLA12G0080900, ORGLA12G0081200, ORGLA12G0081300, ORGLA12G0081500,
ORGLA12G0081600, ORGLA12G0082500, ORGLA12G0082700, ORGLA12G0082900, ORGLA12G0083200, ORGLA12G0083300, ORGLA12G0083400, ORGLA12G0083600, ORGLA12G0083700, ORGLA12G0083900, ORGLA12G0084000, ORGLA12G0084100, ORGLA12G0084300, ORGLA12G0084600, ORGLA12G0084900, ORGLA12G0085000, ORGLA12G0085600, ORGLA12G0085800, ORGLA12G0086500, ORGLA12G0086800, ORGLA12G0087600, ORGLA12G0088000, ORGLA12G0088300, ORGLA12G0088400, ORGLA12G0088600,
ORGLA12G0088700, ORGLA12G0088800, ORGLA12G0089000, ORGLA12G0089400, ORGLA12G0089600, ORGLA12G0089700, ORGLA12G0090000, ORGLA12G0090400, ORGLA12G0090800, ORGLA12G0091000, ORGLA12G0091800, ORGLA12G0092000, ORGLA12G0092200, ORGLA12G0092400, ORGLA12G0093000, ORGLA12G0093200, ORGLA12G0093300, ORGLA12G0093500, ORGLA12G0094100, ORGLA12G0094500, ORGLA12G0094600, ORGLA12G0094800, ORGLA12G0095400, ORGLA12G0095900, ORGLA12G0096200,
ORGLA12G0096300, ORGLA12G0096400, ORGLA12G0096800, ORGLA12G0096900, ORGLA12G0097100, ORGLA12G0098100, ORGLA12G0098300, ORGLA12G0098600, ORGLA12G0098800, ORGLA12G0098900, ORGLA12G0099500, ORGLA12G0099600, ORGLA12G0099700, ORGLA12G0100800, ORGLA12G0101200, ORGLA12G0101800, ORGLA12G0103000, ORGLA12G0103100, ORGLA12G0103400, ORGLA12G0103700, ORGLA12G0103800, ORGLA12G0104100, ORGLA12G0104200, ORGLA12G0104300, ORGLA12G0105700,
ORGLA12G0106200, ORGLA12G0106300, ORGLA12G0106900, ORGLA12G0107000, ORGLA12G0107100, ORGLA12G0107200, ORGLA12G0108100, ORGLA12G0108400, ORGLA12G0108500, ORGLA12G0108800, ORGLA12G0108900, ORGLA12G0109100, ORGLA12G0109400, ORGLA12G0110100, ORGLA12G0110600, ORGLA12G0112000, ORGLA12G0112200, ORGLA12G0112600, ORGLA12G0112700, ORGLA12G0113000, ORGLA12G0113600, ORGLA12G0113800, ORGLA12G0114000, ORGLA12G0114100, ORGLA12G0114300,
ORGLA12G0114400, ORGLA12G0114800, ORGLA12G0114900, ORGLA12G0115000, ORGLA12G0115100, ORGLA12G0115400, ORGLA12G0115500, ORGLA12G0115700, ORGLA12G0115800, ORGLA12G0115900, ORGLA12G0116000, ORGLA12G0116100, ORGLA12G0116300, ORGLA12G0116800, ORGLA12G0116900, ORGLA12G0117000, ORGLA12G0117100, ORGLA12G0117300, ORGLA12G0117900, ORGLA12G0118400, ORGLA12G0118600, ORGLA12G0119000, ORGLA12G0119100, ORGLA12G0119400, ORGLA12G0120100,
ORGLA12G0120200, ORGLA12G0120300, ORGLA12G0120400, ORGLA12G0120500, ORGLA12G0120600, ORGLA12G0120700, ORGLA12G0120900, ORGLA12G0121000, ORGLA12G0121100, ORGLA12G0121800, ORGLA12G0122700, ORGLA12G0123100, ORGLA12G0123300, ORGLA12G0123400, ORGLA12G0123500, ORGLA12G0123900, ORGLA12G0124100, ORGLA12G0124300, ORGLA12G0124400, ORGLA12G0124500, ORGLA12G0125400, ORGLA12G0125500, ORGLA12G0125700, ORGLA12G0125800, ORGLA12G0126000,
ORGLA12G0126100, ORGLA12G0126300, ORGLA12G0126800, ORGLA12G0126900, ORGLA12G0127200, ORGLA12G0127500, ORGLA12G0127700, ORGLA12G0127800, ORGLA12G0128000, ORGLA12G0128100, ORGLA12G0128500, ORGLA12G0129000, ORGLA12G0129500, ORGLA12G0129700, ORGLA12G0129800, ORGLA12G0129900, ORGLA12G0130000, ORGLA12G0130100, ORGLA12G0130300, ORGLA12G0130400, ORGLA12G0130500, ORGLA12G0130700, ORGLA12G0130800, ORGLA12G0131100, ORGLA12G0131200,
ORGLA12G0131300, ORGLA12G0131700, ORGLA12G0132400, ORGLA12G0132500, ORGLA12G0132600, ORGLA12G0132700, ORGLA12G0132900, ORGLA12G0133000, ORGLA12G0133200, ORGLA12G0133400, ORGLA12G0133600, ORGLA12G0133800, ORGLA12G0133900, ORGLA12G0134100, ORGLA12G0134300, ORGLA12G0134400, ORGLA12G0134500, ORGLA12G0135200, ORGLA12G0135300, ORGLA12G0135500, ORGLA12G0135600, ORGLA12G0135700, ORGLA12G0135800, ORGLA12G0135900, ORGLA12G0136000,
ORGLA12G0136100, ORGLA12G0136200, ORGLA12G0136400, ORGLA12G0136500, ORGLA12G0136700, ORGLA12G0137500, ORGLA12G0137700, ORGLA12G0138200, ORGLA12G0138300, ORGLA12G0138500, ORGLA12G0138600, ORGLA12G0138900, ORGLA12G0139100, ORGLA12G0139400, ORGLA12G0139600, ORGLA12G0139700, ORGLA12G0139800, ORGLA12G0140100, ORGLA12G0140200, ORGLA12G0140300, ORGLA12G0140600, ORGLA12G0140800, ORGLA12G0140900, ORGLA12G0141000, ORGLA12G0141200,
ORGLA12G0141300, ORGLA12G0141500, ORGLA12G0141700, ORGLA12G0141800, ORGLA12G0142200, ORGLA12G0142400, ORGLA12G0142500, ORGLA12G0142600, ORGLA12G0142700, ORGLA12G0142800, ORGLA12G0143100, ORGLA12G0143200, ORGLA12G0143300, ORGLA12G0143400, ORGLA12G0144100, ORGLA12G0144200, ORGLA12G0144300, ORGLA12G0144500, ORGLA12G0144600, ORGLA12G0144700, ORGLA12G0145200, ORGLA12G0145400, ORGLA12G0145600, ORGLA12G0145700, ORGLA12G0145800,
ORGLA12G0145900, ORGLA12G0146000, ORGLA12G0146400, ORGLA12G0146600, ORGLA12G0146800, ORGLA12G0146900, ORGLA12G0147100, ORGLA12G0147400, ORGLA12G0147700, ORGLA12G0148100, ORGLA12G0148200, ORGLA12G0148300, ORGLA12G0148600, ORGLA12G0148800, ORGLA12G0148900, ORGLA12G0149100, ORGLA12G0149200, ORGLA12G0149300, ORGLA12G0149600, ORGLA12G0149700, ORGLA12G0149800, ORGLA12G0150000, ORGLA12G0150500, ORGLA12G0150700, ORGLA12G0150800,
ORGLA12G0150900, ORGLA12G0151100, ORGLA12G0151200, ORGLA12G0151700, ORGLA12G0151800, ORGLA12G0152000, ORGLA12G0152300, ORGLA12G0152400, ORGLA12G0152700, ORGLA12G0152800, ORGLA12G0152900, ORGLA12G0153000, ORGLA12G0153200, ORGLA12G0153600, ORGLA12G0153800, ORGLA12G0154300, ORGLA12G0154500, ORGLA12G0154700, ORGLA12G0154800, ORGLA12G0155000, ORGLA12G0155100, ORGLA12G0155200, ORGLA12G0155300, ORGLA12G0155400, ORGLA12G0155500,
ORGLA12G0155700, ORGLA12G0155900, ORGLA12G0156400, ORGLA12G0156800, ORGLA12G0156900, ORGLA12G0157000, ORGLA12G0157100, ORGLA12G0157300, ORGLA12G0157400, ORGLA12G0157900, ORGLA12G0158000, ORGLA12G0158400, ORGLA12G0158600, ORGLA12G0158700, ORGLA12G0158800, ORGLA12G0158900, ORGLA12G0159100, ORGLA12G0159200, ORGLA12G0159400, ORGLA12G0159500, ORGLA12G0159700, ORGLA12G0159800, ORGLA12G0160100, ORGLA12G0160200, ORGLA12G0160800,
ORGLA12G0160900, ORGLA12G0161000, ORGLA12G0161100, ORGLA12G0161300, ORGLA12G0161400, ORGLA12G0161500, ORGLA12G0161600, ORGLA12G0161700, ORGLA12G0161900, ORGLA12G0162300, ORGLA12G0162600, ORGLA12G0162800, ORGLA12G0162900, ORGLA12G0163000, ORGLA12G0163200, ORGLA12G0163800, ORGLA12G0163900, ORGLA12G0164200, ORGLA12G0164300, ORGLA12G0164400, ORGLA12G0164700, ORGLA12G0164800, ORGLA12G0165000, ORGLA12G0165100, ORGLA12G0165200,
ORGLA12G0165300, ORGLA12G0165400, ORGLA12G0165500, ORGLA12G0165600, ORGLA12G0165700, ORGLA12G0165800, ORGLA12G0166300, ORGLA12G0166400, ORGLA12G0166500, ORGLA12G0166700, ORGLA12G0166800, ORGLA12G0167100, ORGLA12G0167300, ORGLA12G0167400, ORGLA12G0167500, ORGLA12G0167600, ORGLA12G0167700, ORGLA12G0167800, ORGLA12G0167900, ORGLA12G0168100, ORGLA12G0168200, ORGLA12G0168300, ORGLA12G0168600, ORGLA12G0168800, ORGLA12G0168900,
ORGLA12G0169000, ORGLA12G0169100, ORGLA12G0169200, ORGLA12G0169500, ORGLA12G0169700, ORGLA12G0169800, ORGLA12G0170100, ORGLA12G0170200, ORGLA12G0170300, ORGLA12G0170700, ORGLA12G0171100, ORGLA12G0172100, ORGLA12G0173200, ORGLA12G0173500, ORGLA12G0173700, ORGLA12G0174100, ORGLA12G0174200, ORGLA12G0174300, ORGLA12G0174400, ORGLA12G0174800, ORGLA12G0175000, ORGLA12G0175200, ORGLA12G0175300, ORGLA12G0175400, ORGLA12G0176100,
ORGLA12G0176800, ORGLA12G0177100, ORGLA12G0177200, ORGLA12G0177300, ORGLA12G0177900, ORGLA12G0178100, ORGLA12G0178300, ORGLA12G0179700, ORGLA12G0179800, ORGLA12G0180200, ORGLA12G0180300, ORGLA12G0180600, ORGLA12G0180700, ORGLA12G0181000, ORGLA12G0181300, ORGLA12G0181400, ORGLA12G0181500, ORGLA12G0181700, ORGLA12G0182000, ORGLA12G0182400, ORGLA12G0182900, ORGLA12G0183000, ORGLA12G0183200, ORGLA12G0183800, ORGLA12G0184200,
ORGLA12G0184800, ORGLA12G0184900, ORGLA12G0185100, ORGLA12G0185200, ORGLA12G0185800, ORGLA12G0186000, ORGLA12G0186800, ORGLA12G0188000, ORGLA12G0189800, ORGLA12G0190300, ORGLA12G0190900, ORGLA12G0191800, ORGLA12G0191900, ORGLA12G0192100, ORGLA12G0192200, ORGLA12G0192600, ORGLA12G0193600, ORGLA12G0194100, ORGLA12G0195800, ORGLA12G0196300, ORGLA12G0196400, ORGLA12G0196500, ORGLA12G0196700, ORGLA12G0196900, ORGLA12G0197200,
ORGLA12G0197300, ORGLA12G0197400, ORGLA12G0197500, ORGLA12G0197600, ORGLA12G0197700, ORGLA12G0197800, ORGLA12G0197900, ORGLA12G0198000, ORGLA12G0198100, ORGLA12G0198300, ORGLA12G0198400, ORGLA12G0198500, ORGLA12G0198600, ORGLA12G0199500, ORGLA12G0199700, ORGLA12G0199900, ORGLA12G0200100, ORGLA12G0200300, ORGLA12G0200500, ORGLA12G0200900, ORGLA12G0201000, ORGLA12G0201200, ORGLA12G0201300, ORGLA12G0201400, ORGLA12G0201500,
ORGLA12G0201700, ORGLA12G0201800, ORGLA12G0202100, ORGLA12G0202200, ORGLA12G0202600, ORGLA12G0203000, ORGLA12G0203400, ORGLA12G0203600, ORGLA12G0203700, ORGLA12G0203900, ORGLA12G0204000, ORGLA12G0204200, ORGLA12G0204300, ORGLA12G0204600, ORGLA12G0204800, ORGLA12G0204900, ORGLA12G0205100, ORGLA12G0205300, ORGLA12G0205500, ORGLA12G0205900, ORGLA12G0206000, ORGLA12G0206400, ORGLA12G0206700, ORGLA12G0207000, ORGLA12G0207400,
ORGLA12G0207500, ORGLA12G0207600, ORGLA12G0207700, PFP-ALPHA, PSD2, TOP6A

Regulon: ORGLA05G0187500 targets
